NADH dehydrogenase in Altererythrobacter epoxidivorans CGMCC 1.7731

Genome GCF_001281485.1 (Alphaproteobacteria); 15 of 15 orthologous groups present.

- NuoB, NADH:ubiquinone oxidoreductase 20 kD subunit (chain B) or related Fe-S oxidoreductase (COG0377; EC 7.1.1.2): AMC99_RS06135 (WP_232301519.1, 187 aa)
  a ubiquinone + NADH + 5 H(+)(in) = a ubiquinol + NAD(+) + 4 H(+)(out)
- NuoD, NADH:ubiquinone oxidoreductase 49 kD subunit (chain D) (COG0649; EC 7.1.1.2): AMC99_RS06125 (WP_061924193.1, 403 aa)
  a ubiquinone + NADH + 5 H(+)(in) = a ubiquinol + NAD(+) + 4 H(+)(out)
- NuoK, NADH:ubiquinone oxidoreductase subunit 11 or 4L (chain K) (COG0713; EC 7.1.1.2): AMC99_RS06080 (WP_061924165.1, 101 aa)
  a ubiquinone + NADH + 5 H(+)(in) = a ubiquinol + NAD(+) + 4 H(+)(out)
- NuoA, NADH:ubiquinone oxidoreductase subunit 3 (chain A) (COG0838; EC 7.1.1.2): AMC99_RS06140 (WP_061924199.1, 124 aa)
  a ubiquinone + NADH + 5 H(+)(in) = a ubiquinol + NAD(+) + 4 H(+)(out)
- NuoJ, NADH:ubiquinone oxidoreductase subunit 6 (chain J) (COG0839; EC 7.1.1.2): AMC99_RS06085 (WP_061924169.1, 207 aa)
  a ubiquinone + NADH + 5 H(+)(in) = a ubiquinol + NAD(+) + 4 H(+)(out)
- NuoC, NADH:ubiquinone oxidoreductase 27 kD subunit (chain C) (COG0852; EC 7.1.1.2): AMC99_RS06130 (WP_061924196.1, 284 aa)
  a ubiquinone + NADH + 5 H(+)(in) = a ubiquinol + NAD(+) + 4 H(+)(out)
- NuoH, NADH:ubiquinone oxidoreductase subunit 1 (chain H) (COG1005; EC 7.1.1.2): AMC99_RS06095 (WP_061924175.1, 351 aa)
  a ubiquinone + NADH + 5 H(+)(in) = a ubiquinol + NAD(+) + 4 H(+)(out)
- NuoN, NADH:ubiquinone oxidoreductase subunit 2 (chain N) (COG1007; EC 7.1.1.2): AMC99_RS06065 (WP_061924157.1, 487 aa)
  a ubiquinone + NADH + 5 H(+)(in) = a ubiquinol + NAD(+) + 4 H(+)(out)
- NuoM, NADH:ubiquinone oxidoreductase subunit 4 (chain M) (COG1008; EC 7.1.1.2): AMC99_RS06070 (WP_061924160.1, 516 aa)
  a ubiquinone + NADH + 5 H(+)(in) = a ubiquinol + NAD(+) + 4 H(+)(out)
- NuoL, Membrane H+-translocase/NADH:ubiquinone oxidoreductase subunit 5 (chain L)/Multisubunit Na+/H+ antiporter, MnhA subunit (COG1009; EC 7.1.1.2): AMC99_RS06075 (WP_061924163.1, 663 aa)
  a ubiquinone + NADH + 5 H(+)(in) = a ubiquinol + NAD(+) + 4 H(+)(out)
- NuoG, NADH dehydrogenase/NADH:ubiquinone oxidoreductase 75 kD subunit (chain G) (COG1034; EC 7.1.1.2): AMC99_RS06100 (WP_061924178.1, 671 aa)
  a ubiquinone + NADH + 5 H(+)(in) = a ubiquinol + NAD(+) + 4 H(+)(out)
- NuoI, Formate hydrogenlyase subunit 6/NADH:ubiquinone oxidoreductase 23 kD subunit (chain I) (COG1143; EC 7.1.1.2): AMC99_RS06090 (WP_061924172.1, 161 aa)
  a ubiquinone + NADH + 5 H(+)(in) = a ubiquinol + NAD(+) + 4 H(+)(out)
- NuoF, NADH:ubiquinone oxidoreductase, NADH-binding 51 kD subunit (chain F) (COG1894; EC 7.1.1.2): AMC99_RS00780 (WP_061921519.1, 508 aa), AMC99_RS06110 (WP_061924184.1, 430 aa)
  a ubiquinone + NADH + 5 H(+)(in) = a ubiquinol + NAD(+) + 4 H(+)(out)
- NuoE, NADH:ubiquinone oxidoreductase 24 kD subunit (chain E) (COG1905; EC 7.1.1.2): AMC99_RS00775 (WP_061921515.1, 155 aa), AMC99_RS06120 (WP_061924190.1, 222 aa)
  a ubiquinone + NADH + 5 H(+)(in) = a ubiquinol + NAD(+) + 4 H(+)(out)
- NDUFA12, NADH:ubiquinone oxidoreductase NDUFA12 subunit (Leigh syndrome) (COG3761): AMC99_RS10745 (WP_061926420.1, 132 aa)
